Pathway: Tyrosine metabolism - Neisseria chenwenguii
KEGG pathway nei00350
Organism: Neisseria chenwenguii (Prokaryotes > Bacteria > Betaproteobacteria > Neisseria)
The steps and any description are KEGG's general ones. This genome's genes are matched to them by orthology.
Class: Metabolism > Amino acid metabolism

## Reactions
L-Tyrosine <=> 3-(4-Hydroxyphenyl)pyruvate. L-Tyrosine + 2-Oxoglutarate <=> 3-(4-Hydroxyphenyl)pyruvate + L-Glutamate (R00734, EC 2.6.1.1, 2.6.1.57, 2.6.1.9). Catalysed by aspartate aminotransferase: BG910_02715; histidinol-phosphate aminotransferase: BG910_08490; aromatic-amino-acid transaminase: BG910_09080.
4-Hydroxyphenylacetate => 3,4-Dihydroxyphenylacetate. 4-Hydroxyphenylacetate + Oxygen + NADH + H+ <=> 3,4-Dihydroxyphenylacetate + NAD+ + H2O (R02698, EC 1.14.14.9). Catalysed by flavin reductase (NADH): hpaC (BG910_03730).
3-Hydroxyphenylacetate => 3,4-Dihydroxyphenylacetate. 3-Hydroxyphenylacetate + Oxygen + NADH + H+ <=> 3,4-Dihydroxyphenylacetate + NAD+ + H2O (R03299, EC 1.14.14.9). Catalysed by flavin reductase (NADH): hpaC.
3,4-Dihydroxyphenylethyleneglycol <=> 3,4-Dihydroxymandelaldehyde. 3,4-Dihydroxyphenylethyleneglycol + NAD+ <=> 3,4-Dihydroxymandelaldehyde + NADH + H+ (R04880, EC 1.1.1.1). Catalysed by acetaldehyde dehydrogenase / alcohol dehydrogenase: BG910_08825; alcohol dehydrogenase, propanol-preferring: BG910_11385.
